Organism: Microbacterium pseudoresistens. Proteins placed by automatic annotation (unreviewed entries).

Sub-pathway: sn-glycerol 3-phosphate from glycerol
Step 1 of 1: glycerol kinase (EC 2.7.1.30). Genes: glpK (BKA02_002302, A0A7Y9EWI2)
  glycerol + ATP = sn-glycerol 3-phosphate + ADP + H(+) [RHEA:21644]

Pathway: glycerol degradation via glycerol kinase pathway (polyol metabolism) in Microbacterium pseudoresistens.
